Glycogen biosynthesis in Rathayibacter oskolensis

Class: Glycan biosynthesis. Proteins placed by automatic annotation (unreviewed entries).

Member: glucose-1-phosphate adenylyltransferase (EC 2.7.7.27). Genes: glgC (SAMN06295885_1544, A0A1X7NLM7)
  alpha-D-glucose 1-phosphate + ATP + H(+) = ADP-alpha-D-glucose + diphosphate [RHEA:12120]
Member: maltokinase (EC 2.7.1.175). Genes: SAMN06295885_1091 (A0A1X7NE94)
  D-maltose + ATP = alpha-maltose 1-phosphate + ADP + H(+) [RHEA:31915]
Other members. Genes: glgB (SAMN06295885_1309, A0A1X7NJ92)
